Organism: Dimorphilus gyrociliatus. Proteins placed by automatic annotation (unreviewed entries).

Sub-pathway: succinyl-CoA from propanoyl-CoA
Step 1 of 3: propionyl-CoA carboxylase (EC 6.4.1.3). Genes: DGYR_LOCUS236 (A0A7I8V588)
  propanoyl-CoA + hydrogencarbonate + ATP = (S)-methylmalonyl-CoA + ADP + phosphate + H(+) [RHEA:23720]
  butanoyl-CoA + hydrogencarbonate + ATP = (2S)-ethylmalonyl-CoA + ADP + phosphate + H(+) [RHEA:59520]

Pathway: propanoyl-CoA degradation (metabolic intermediate metabolism) in Dimorphilus gyrociliatus.
